Organism: Marchantia polymorpha
Source: MapMan bin assignment (MapMan store resource 538)

Genes assigned to this bin (1):
- mapoly0103s0072

MapMan bin: RNA processing > RNA modification > mRNA methylation > N6-methyladenosine methylation reading > methylation reader (ECT)
Identifier: 16.2.5.2.1
Parent bin: RNA processing > RNA modification > mRNA methylation > N6-methyladenosine methylation reading
